# Cytoskeleton organisation > nuclear dynamics > nuclear shape determination

Organism: Lupinus albus
Source: MapMan bin assignment (PLAZA 5.0)

Cytoskeleton organisation > nuclear dynamics > nuclear shape determination > lamin-like protein (CRWN) (4):
Lalb_Chr04g0255011, Lalb_Chr09g0335511, Lalb_Chr16g0379031, Lalb_Chr17g0336541

Cytoskeleton organisation > nuclear dynamics > nuclear shape determination > CRWN-interacting protein (KAKU4) (2):
- Lalb_Chr11g0064111
- Lalb_Chr23g0269061

Cytoskeleton organisation > nuclear dynamics > nuclear shape determination > regulatory factor (NEAP) (3):
- Lalb_Chr04g0260311
- Lalb_Chr06g0167331
- Lalb_Chr21g0310081

Cytoskeleton organisation > nuclear dynamics > nuclear shape determination > regulatory factor (SUN3/4/5) (5):
Lalb_Chr18g0048461 Lalb_Chr16g0376881 Lalb_Chr15g0080081 Lalb_Chr16g0376871 Lalb_Chr03g0033791

Identifier: 20.4.3
Parent bin: Cytoskeleton organisation > nuclear dynamics
Child terms with annotated genes: Cytoskeleton organisation > nuclear dynamics > nuclear shape determination > lamin-like protein (CRWN) (4); Cytoskeleton organisation > nuclear dynamics > nuclear shape determination > CRWN-interacting protein (KAKU4) (2); Cytoskeleton organisation > nuclear dynamics > nuclear shape determination > regulatory factor (NEAP) (3); Cytoskeleton organisation > nuclear dynamics > nuclear shape determination > regulatory factor (SUN3/4/5) (5)
